Organism: Pseudomonas linyingensis. Proteins placed by automatic annotation (unreviewed entries).

Sub-pathway: L-glutamate from L-proline
Step 2 of 2: L-glutamate gamma-semialdehyde dehydrogenase (EC 1.2.1.88); proline dehydrogenase (EC 1.5.5.2). Genes: SAMN05216201_12115 (A0A1H7CFQ9)
  L-glutamate 5-semialdehyde + NAD(+) + H2O = L-glutamate + NADH + 2 H(+) [RHEA:30235]
  L-proline + a quinone = (S)-1-pyrroline-5-carboxylate + a quinol + H(+) [RHEA:23784]

Pathway: L-proline degradation into L-glutamate (amino-acid degradation) in Pseudomonas linyingensis.
